UDP-N-acetyl-alpha-D-glucosamine biosynthesis in Aneurinibacillus soli

Class: Nucleotide-sugar biosynthesis. Proteins placed by automatic annotation (unreviewed entries).

Sub-pathway: UDP-N-acetyl-alpha-D-glucosamine from N-acetyl-alpha-D-glucosamine 1-phosphate
Step 1 of 1: UDP-N-acetylglucosamine diphosphorylase (EC 2.7.7.23); glucosamine-1-phosphate N-acetyltransferase (EC 2.3.1.157). Genes: glmU (CB4_00301, A0A0U4NAU7)
  N-acetyl-alpha-D-glucosamine 1-phosphate + UTP + H(+) = UDP-N-acetyl-alpha-D-glucosamine + diphosphate [RHEA:13509]
  alpha-D-glucosamine 1-phosphate + acetyl-CoA = N-acetyl-alpha-D-glucosamine 1-phosphate + CoA + H(+) [RHEA:13725]
